L-leucine biosynthesis in Megasphaera micronuciformis F0359

Class: Amino-acid biosynthesis. Proteins placed by automatic annotation (unreviewed entries).

Sub-pathway: L-leucine from 3-methyl-2-oxobutanoate
Step 3 of 4: 3-isopropylmalate dehydrogenase (EC 1.1.1.85). Genes: HMPREF9429_01345 (E2ZCH3)
  (2R,3S)-3-isopropylmalate + NAD(+) = 4-methyl-2-oxopentanoate + CO2 + NADH [RHEA:32271]
